RNA biosynthesis > RNA polymerase II-dependent transcription > transcription initiation > TFIIf basal transcription factor heterodimer > subunit alpha
Oropetium thomaeum, MapMan bin assignment (PLAZA 5.0)

Identifier: 15.3.3.4.1
Parent bin: RNA biosynthesis > RNA polymerase II-dependent transcription > transcription initiation > TFIIf basal transcription factor heterodimer

Genes assigned to this bin (2):
- Ot_Chr1_gn30849
- Ot_Chr4_g00713
